Organism: Asparagus officinalis
Source: MapMan bin assignment (PLAZA 5.0)

Small GTPase (3):
evm.TU.AsparagusV1_05.148.V1.1, evm.TU.AsparagusV1_08.3200.V1.1, evm.TU.AsparagusV1_07.1283.V1.1

Guanyl-nucleotide exchange factor (1):
evm.TU.AsparagusV1_01.1665.V1.1

Sar1-GTPase-regulating (2):
evm.TU.AsparagusV1_01.1466.V1.1 evm.TU.AsparagusV1_08.199.V1.1

MapMan bin: Vesicle trafficking > ER export trafficking > Coat protein II (COPII) coatomer machinery > coat protein recruiting
Identifier: 22.1.1.2
Parent bin: Vesicle trafficking > ER export trafficking > Coat protein II (COPII) coatomer machinery
Child terms with annotated genes: Vesicle trafficking > ER export trafficking > Coat protein II (COPII) coatomer machinery > coat protein recruiting > small GTPase (Sar1) (3); Vesicle trafficking > ER export trafficking > Coat protein II (COPII) coatomer machinery > coat protein recruiting > guanyl-nucleotide exchange factor (Sec12) (1); Vesicle trafficking > ER export trafficking > Coat protein II (COPII) coatomer machinery > coat protein recruiting > Sar1-GTPase-regulating protein (Sec16) (2)
